Coenzyme A biosynthesis in Rhodobacter aestuarii

Class: Cofactor biosynthesis. Proteins placed by automatic annotation (unreviewed entries).

Sub-pathway: CoA from (R)-pantothenate
Step 1 of 5: pantothenate kinase (EC 2.7.1.33). Genes: coaX (SAMN05421580_10971, A0A1N7P5D7)
  (R)-pantothenate + ATP = (R)-4'-phosphopantothenate + ADP + H(+) [RHEA:16373]
Step 3 of 5: phosphopantothenoylcysteine decarboxylase (EC 4.1.1.36); phosphopantothenate--cysteine ligase (CTP) (EC 6.3.2.5). Genes: coaBC (SAMN05421580_107162, A0A1N7NBZ9)
  N-[(R)-4-phosphopantothenoyl]-L-cysteine + H(+) = (R)-4'-phosphopantetheine + CO2 [RHEA:16793]
  (R)-4'-phosphopantothenate + L-cysteine + CTP = N-[(R)-4-phosphopantothenoyl]-L-cysteine + CMP + diphosphate + H(+) [RHEA:19397]
Step 4 of 5: pantetheine-phosphate adenylyltransferase (EC 2.7.7.3). Genes: coaD (SAMN05421580_101445, A0A1N7J826)
  (R)-4'-phosphopantetheine + ATP + H(+) = 3'-dephospho-CoA + diphosphate [RHEA:19801]
Step 5 of 5: dephospho-CoA kinase (EC 2.7.1.24). Genes: coaE (SAMN05421580_10445, A0A1N7LF97)
  3'-dephospho-CoA + ATP = ADP + CoA + H(+) [RHEA:18245]
